Vesicle trafficking > post-Golgi trafficking > clathrin coated vesicle (CCV) machinery > AP-4 vacuole cargo adaptor complex
Elaeis guineensis, MapMan bin assignment (PLAZA 5.0)

Identifier: 22.3.1.5
Parent bin: Vesicle trafficking > post-Golgi trafficking > clathrin coated vesicle (CCV) machinery
Child terms with annotated genes: Vesicle trafficking > post-Golgi trafficking > clathrin coated vesicle (CCV) machinery > AP-4 vacuole cargo adaptor complex > large subunit epsilon (AP4E) (1); Vesicle trafficking > post-Golgi trafficking > clathrin coated vesicle (CCV) machinery > AP-4 vacuole cargo adaptor complex > large subunit beta (AP4B) (1); Vesicle trafficking > post-Golgi trafficking > clathrin coated vesicle (CCV) machinery > AP-4 vacuole cargo adaptor complex > medium subunit mu (AP4M) (2); Vesicle trafficking > post-Golgi trafficking > clathrin coated vesicle (CCV) machinery > AP-4 vacuole cargo adaptor complex > small subunit sigma (AP4S) (2)

Vesicle trafficking > post-Golgi trafficking > clathrin coated vesicle (CCV) machinery > AP-4 vacuole cargo adaptor complex > large subunit epsilon (AP4E) (1):
- p5.00_sc01443_p0001

Vesicle trafficking > post-Golgi trafficking > clathrin coated vesicle (CCV) machinery > AP-4 vacuole cargo adaptor complex > large subunit beta (AP4B) (1):
p5.00_sc00018_p0035

Vesicle trafficking > post-Golgi trafficking > clathrin coated vesicle (CCV) machinery > AP-4 vacuole cargo adaptor complex > medium subunit mu (AP4M) (2):
- p5.00_sc00031_p0087
- p5.00_sc00001_p0915

Vesicle trafficking > post-Golgi trafficking > clathrin coated vesicle (CCV) machinery > AP-4 vacuole cargo adaptor complex > small subunit sigma (AP4S) (2):
- p5.00_sc00116_p0015
- p5.00_sc00059_p0004
